Regulon: Seita.3G134600 targets
Species: Setaria italica
Database: PlantRegMap
Method: promoter scan with the factor's binding motif, no further support

Genes with the motif in their promoter (572):
Seita.1G001100, Seita.1G001400, Seita.1G004800, Seita.1G012500, Seita.1G018100, Seita.1G028700, Seita.1G028800, Seita.1G033900, Seita.1G038400, Seita.1G040400, Seita.1G040700, Seita.1G046300, Seita.1G056000, Seita.1G057400, Seita.1G058400, Seita.1G065100, Seita.1G066300, Seita.1G071700, Seita.1G073300, Seita.1G080300, Seita.1G091900, Seita.1G095700, Seita.1G103800, Seita.1G111800, Seita.1G121400,
Seita.1G128200, Seita.1G128900, Seita.1G129000, Seita.1G129100, Seita.1G129200, Seita.1G129300, Seita.1G131000, Seita.1G132300, Seita.1G142000, Seita.1G151500, Seita.1G169000, Seita.1G189500, Seita.1G191800, Seita.1G192800, Seita.1G198600, Seita.1G204200, Seita.1G209500, Seita.1G221400, Seita.1G224300, Seita.1G227700, Seita.1G228300, Seita.1G233400, Seita.1G235900, Seita.1G239100, Seita.1G256800,
Seita.1G265100, Seita.1G293800, Seita.1G299600, Seita.1G299700, Seita.1G301400, Seita.1G306400, Seita.1G307800, Seita.1G307900, Seita.1G322300, Seita.1G323100, Seita.1G323200, Seita.1G323900, Seita.1G328300, Seita.1G331300, Seita.1G341500, Seita.1G348300, Seita.1G350300, Seita.1G372800, Seita.1G379800, Seita.2G004200, Seita.2G004400, Seita.2G007700, Seita.2G010400, Seita.2G035000, Seita.2G045700,
Seita.2G046000, Seita.2G049400, Seita.2G049500, Seita.2G050700, Seita.2G059300, Seita.2G074100, Seita.2G074200, Seita.2G074500, Seita.2G079000, Seita.2G079300, Seita.2G096600, Seita.2G104500, Seita.2G105200, Seita.2G109500, Seita.2G121200, Seita.2G122100, Seita.2G123700, Seita.2G128100, Seita.2G134400, Seita.2G134800, Seita.2G136100, Seita.2G147300, Seita.2G156100, Seita.2G161300, Seita.2G176800,
Seita.2G182500, Seita.2G191800, Seita.2G199100, Seita.2G199200, Seita.2G206100, Seita.2G210900, Seita.2G216000, Seita.2G229100, Seita.2G235800, Seita.2G245100, Seita.2G254100, Seita.2G267900, Seita.2G272000, Seita.2G279300, Seita.2G283100, Seita.2G287200, Seita.2G287600, Seita.2G293400, Seita.2G294300, Seita.2G294400, Seita.2G296300, Seita.2G312900, Seita.2G314600, Seita.2G316900, Seita.2G317600,
Seita.2G320300, Seita.2G326700, Seita.2G326800, Seita.2G330300, Seita.2G330900, Seita.2G335400, Seita.2G339200, Seita.2G346900, Seita.2G347700, Seita.2G364500, Seita.2G367300, Seita.2G367400, Seita.2G367500, Seita.2G377900, Seita.2G378900, Seita.2G389200, Seita.2G391000, Seita.2G414100, Seita.2G416200, Seita.2G422300, Seita.2G432600, Seita.2G434500, Seita.2G436100, Seita.2G437200, Seita.2G437700,
Seita.2G440000, Seita.3G005600, Seita.3G012700, Seita.3G014800, Seita.3G017400, Seita.3G019200, Seita.3G029300, Seita.3G034800, Seita.3G042000, Seita.3G047300, Seita.3G049300, Seita.3G058900, Seita.3G061000, Seita.3G077700, Seita.3G085800, Seita.3G094600, Seita.3G097400, Seita.3G100400, Seita.3G101200, Seita.3G105700, Seita.3G110900, Seita.3G112200, Seita.3G114900, Seita.3G117300, Seita.3G119100,
Seita.3G120500, Seita.3G127100, Seita.3G135600, Seita.3G140200, Seita.3G140300, Seita.3G142300, Seita.3G156400, Seita.3G157500, Seita.3G169000, Seita.3G171700, Seita.3G200000, Seita.3G200100, Seita.3G202500, Seita.3G208000, Seita.3G208600, Seita.3G219800, Seita.3G223600, Seita.3G227500, Seita.3G228000, Seita.3G230800, Seita.3G239200, Seita.3G240300, Seita.3G247700, Seita.3G250900, Seita.3G256300,
Seita.3G257700, Seita.3G258800, Seita.3G260700, Seita.3G271500, Seita.3G285200, Seita.3G285300, Seita.3G287300, Seita.3G310400, Seita.3G314800, Seita.3G320700, Seita.3G325400, Seita.3G355800, Seita.3G359500, Seita.3G364700, Seita.3G370400, Seita.3G371900, Seita.3G379500, Seita.3G388400, Seita.3G391200, Seita.3G399800, Seita.3G401200, Seita.3G405600, Seita.4G004300, Seita.4G015700, Seita.4G024200,
Seita.4G024600, Seita.4G037800, Seita.4G047800, Seita.4G050000, Seita.4G055500, Seita.4G056500, Seita.4G067200, Seita.4G075600, Seita.4G077300, Seita.4G079400, Seita.4G096300, Seita.4G118500, Seita.4G121200, Seita.4G126000, Seita.4G133700, Seita.4G133800, Seita.4G134400, Seita.4G139200, Seita.4G147600, Seita.4G163300, Seita.4G184000, Seita.4G185300, Seita.4G185600, Seita.4G191800, Seita.4G194900,
Seita.4G204900, Seita.4G207000, Seita.4G207100, Seita.4G208400, Seita.4G218500, Seita.4G220600, Seita.4G225000, Seita.4G228700, Seita.4G230800, Seita.4G234400, Seita.4G235600, Seita.4G236000, Seita.4G238900, Seita.4G251900, Seita.4G253600, Seita.4G254200, Seita.4G270700, Seita.4G277400, Seita.4G282100, Seita.4G285100, Seita.4G289200, Seita.4G289300, Seita.4G289700, Seita.4G290000, Seita.5G001900,
Seita.5G012200, Seita.5G014600, Seita.5G016200, Seita.5G018900, Seita.5G027200, Seita.5G035200, Seita.5G039400, Seita.5G046000, Seita.5G049300, Seita.5G065200, Seita.5G070000, Seita.5G074800, Seita.5G075600, Seita.5G087100, Seita.5G087700, Seita.5G088300, Seita.5G089200, Seita.5G099000, Seita.5G105500, Seita.5G114200, Seita.5G116700, Seita.5G149300, Seita.5G149600, Seita.5G151800, Seita.5G155500,
Seita.5G157800, Seita.5G190200, Seita.5G194700, Seita.5G195500, Seita.5G198200, Seita.5G209600, Seita.5G212700, Seita.5G213300, Seita.5G219700, Seita.5G243600, Seita.5G244100, Seita.5G252000, Seita.5G258100, Seita.5G274300, Seita.5G280300, Seita.5G282800, Seita.5G284400, Seita.5G285500, Seita.5G291200, Seita.5G299700, Seita.5G317900, Seita.5G321100, Seita.5G323400, Seita.5G323500, Seita.5G326200,
Seita.5G326300, Seita.5G357000, Seita.5G367000, Seita.5G370800, Seita.5G373300, Seita.5G394500, Seita.5G400900, Seita.5G419600, Seita.5G421100, Seita.5G421900, Seita.5G436300, Seita.5G443500, Seita.5G444100, Seita.5G444200, Seita.5G445300, Seita.5G448600, Seita.5G454600, Seita.5G459900, Seita.5G466000, Seita.5G466200, Seita.5G467200, Seita.5G469900, Seita.6G002400, Seita.6G002500, Seita.6G005300,
Seita.6G005400, Seita.6G006800, Seita.6G034900, Seita.6G039000, Seita.6G042400, Seita.6G044600, Seita.6G053000, Seita.6G073600, Seita.6G073700, Seita.6G080100, Seita.6G106700, Seita.6G106800, Seita.6G106900, Seita.6G107100, Seita.6G121100, Seita.6G123500, Seita.6G126200, Seita.6G133600, Seita.6G143700, Seita.6G144000, Seita.6G159700, Seita.6G160900, Seita.6G192600, Seita.6G198200, Seita.6G201900,
Seita.6G216100, Seita.6G240600, Seita.6G248400, Seita.6G253300, Seita.7G004000, Seita.7G021300, Seita.7G023900, Seita.7G024800, Seita.7G046000, Seita.7G053000, Seita.7G056500, Seita.7G058900, Seita.7G077300, Seita.7G093300, Seita.7G094400, Seita.7G102300, Seita.7G104100, Seita.7G109000, Seita.7G109700, Seita.7G118400, Seita.7G126900, Seita.7G129700, Seita.7G130800, Seita.7G151100, Seita.7G153100,
Seita.7G157000, Seita.7G160900, Seita.7G178300, Seita.7G179800, Seita.7G184100, Seita.7G186800, Seita.7G188400, Seita.7G190100, Seita.7G195400, Seita.7G197000, Seita.7G198000, Seita.7G215500, Seita.7G222800, Seita.7G234500, Seita.7G241600, Seita.7G275800, Seita.7G277500, Seita.7G279000, Seita.7G282400, Seita.7G285900, Seita.7G288400, Seita.7G291900, Seita.7G299300, Seita.7G299700, Seita.7G299800,
Seita.7G301000, Seita.7G305400, Seita.7G307000, Seita.7G325300, Seita.7G325800, Seita.7G326900, Seita.7G327000, Seita.7G327800, Seita.7G327900, Seita.7G333500, Seita.7G335900, Seita.8G003500, Seita.8G008800, Seita.8G015800, Seita.8G020300, Seita.8G032200, Seita.8G053300, Seita.8G056600, Seita.8G058200, Seita.8G062600, Seita.8G070000, Seita.8G080400, Seita.8G092400, Seita.8G095700, Seita.8G103600,
Seita.8G117800, Seita.8G121900, Seita.8G125700, Seita.8G136300, Seita.8G137300, Seita.8G138500, Seita.8G148600, Seita.8G154100, Seita.8G156600, Seita.8G162800, Seita.8G163200, Seita.8G164900, Seita.8G165000, Seita.8G165100, Seita.8G165200, Seita.8G165300, Seita.8G165400, Seita.8G165500, Seita.8G165600, Seita.8G165700, Seita.8G165800, Seita.8G170900, Seita.8G205600, Seita.8G208500, Seita.8G210300,
Seita.8G212400, Seita.8G222900, Seita.8G223600, Seita.8G225800, Seita.8G227400, Seita.8G235100, Seita.8G235400, Seita.8G250500, Seita.9G001000, Seita.9G005400, Seita.9G010900, Seita.9G013600, Seita.9G013700, Seita.9G013800, Seita.9G015900, Seita.9G024400, Seita.9G041000, Seita.9G043600, Seita.9G063500, Seita.9G075200, Seita.9G080500, Seita.9G083400, Seita.9G094200, Seita.9G097800, Seita.9G107200,
Seita.9G110300, Seita.9G125700, Seita.9G131400, Seita.9G134000, Seita.9G141700, Seita.9G144200, Seita.9G149000, Seita.9G151700, Seita.9G154000, Seita.9G159300, Seita.9G173200, Seita.9G205300, Seita.9G210100, Seita.9G229700, Seita.9G234400, Seita.9G242200, Seita.9G289900, Seita.9G293800, Seita.9G295200, Seita.9G298000, Seita.9G302300, Seita.9G309400, Seita.9G311700, Seita.9G316200, Seita.9G322600,
Seita.9G347800, Seita.9G358000, Seita.9G368900, Seita.9G375200, Seita.9G391800, Seita.9G401100, Seita.9G403700, Seita.9G403800, Seita.9G404100, Seita.9G406100, Seita.9G413100, Seita.9G415100, Seita.9G419400, Seita.9G420700, Seita.9G431800, Seita.9G432900, Seita.9G440000, Seita.9G446900, Seita.9G471300, Seita.9G471600, Seita.9G471800, Seita.9G479800, Seita.9G481000, Seita.9G482900, Seita.9G491200,
Seita.9G499200, Seita.9G505100, Seita.9G509600, Seita.9G516600, Seita.9G531200, Seita.9G539000, Seita.9G546400, Seita.9G549500, Seita.9G549800, Seita.9G564900, Seita.9G566000, Seita.9G566100, Seita.9G566400, Seita.9G567800, Seita.9G568900, Seita.9G571000, Seita.9G577400, Seita.J004800, Seita.J022400, Seita.J026300, Seita.J026400, Seita.J027700
